A KEGG organism pathway
Organism: Mycolicibacterium chubuense (Prokaryotes > Bacteria > Actinomycetota > Mycolicibacterium)
Projected from a reference pathway through KEGG orthologs, so not all of it need apply to this organism.

Genes
- Mycch_3436: ribonuclease, Rne/Rng family [K08300; EC 3.1.26.12]
- Mycch_4168: enolase [K01689; EC 4.2.1.11]
- Mycch_2065: polyribonucleotide nucleotidyltransferase [K00962; EC 2.7.7.8]
- Mycch_3872: DNA/RNA helicase, superfamily II [K05592; EC 5.6.2.7]
- Mycch_4597: ATP-dependent DNA helicase, RecQ-like protein [K03654; EC 5.6.2.4]
- Mycch_3786: transcription termination factor Rho [K03628]
- Mycch_2086: putative hydrolase of the metallo-beta-lactamase superfamily [K12574; EC 3.1.-.-]
- Mycch_0412: chaperone protein DnaK [K04043]
- Mycch_0540: chaperonin GroL [K04077; EC 5.6.1.7]
- Mycch_1098: chaperonin GroL [K04077; EC 5.6.1.7]
- Mycch_5390: chaperonin GroL [K04077; EC 5.6.1.7]
- Mycch_1857: polyphosphate kinase 1 [K00937; EC 2.7.4.1]
- Mycch_0553: polyphosphate kinase 2, PA0141 family [K22468; EC 2.7.4.34]
- Mycch_5312: tRNA adenylyltransferase [K00974; EC 2.7.7.72, 3.1.3.-, 3.1.4.-]

The pathway described above: RNA degradation - Mycolicibacterium chubuense
KEGG pathway mcb03018
Class: Genetic Information Processing > Folding, sorting and degradation
